Minicystis-rosea (paromita98/RECONSTRUCTION-OF-GENOME-SCALE-METABOLIC-MODEL): purine nucleobases degradation I (anaerobic)
Organism: Minicystis rosea
8 reactions and 5 genes.

reaction | equation | compartment | EC | gene rule | PMID
rxn00225_c0: ATP:acetate phosphotransferase | ATP + Acetate <=> ADP + Acetylphosphate | cytosol | 2.7.2.15, 2.7.2.1 | - | -
rxn01225_c0: Guanine aminohydrolase | H+ + H2O + Guanine => NH3 + XAN | cytosol | 3.5.4.3 | NZ_CP016211_1_6796744_6797817 | -
rxn01297_c0: hypoxanthine:NAD+ oxidoreductase | H2O + NAD + HYXN <=> H+ + NADH + XAN | cytosol | 1.17.1.4, 1.1.1.204 | NZ_CP016211_1_11431997_11434216 or NZ_CP016211_1_12475762_12473582 or NZ_CP016211_1_14297554_14296148 | -
rxn01654_c0: 5-Formiminotetrahydrofolate ammonia-lyase (cyclizing) | 2 H+ + 5-Formiminotetrahydrofolate => NH3 + 5-10-Methenyltetrahydrofolate | cytosol | 4.3.1.4 | - | -
rxn01211_c0: 5,10-Methenyltetrahydrofolate 5-hydrolase(decyclizing) | H2O + 5-10-Methenyltetrahydrofolate <=> H+ + 10-Formyltetrahydrofolate | cytosol | 3.5.4.9 | NZ_CP016211_1_5527996_5528826 | -
rxn00691_c0: 10-Formyltetrahydrofolate amidohydrolase | H2O + 10-Formyltetrahydrofolate => H+ + Formate + Tetrahydrofolate | cytosol | 3.5.1.10 | - | -
rxn01968_c0: 5-Formiminotetrahydrofolate:glycine N-formiminotransferase | Glycine + 5-Formiminotetrahydrofolate <=> Tetrahydrofolate + Formiminoglycine | cytosol | 2.1.2.4 | - | -
rxn03234_c0: 4-aminoimidazole aminohydrolase | H2O + Aminoimidazole <=> H+ + NH3 + Imidazolone | cytosol | 3.5.4.8 | - | -